Chorismate biosynthesis in Salegentibacter salegens

Class: Metabolic intermediate biosynthesis. Proteins placed by automatic annotation (unreviewed entries).

Sub-pathway: chorismate from D-erythrose 4-phosphate and phosphoenolpyruvate
Step 3 of 7: 3-dehydroquinate dehydratase (EC 4.2.1.10). Genes: aroQ (SAMN05878281_1066, A0A1M7JPP1)
  3-dehydroquinate = 3-dehydroshikimate + H2O [RHEA:21096]
Step 5 of 7: shikimate kinase (EC 2.7.1.71). Genes: aroK (SAMN05878281_1478, A0A1M7KKA9)
  shikimate + ATP = 3-phosphoshikimate + ADP + H(+) [RHEA:13121]
Step 6 of 7: 3-phosphoshikimate 1-carboxyvinyltransferase (EC 2.5.1.19). Genes: aroA (SAMN05878281_0533, A0A1M7IG37)
  3-phosphoshikimate + phosphoenolpyruvate = 5-O-(1-carboxyvinyl)-3-phosphoshikimate + phosphate [RHEA:21256]
Step 7 of 7: chorismate synthase (EC 4.2.3.5). Genes: aroC (SAMN05878281_0831, A0A1M7J7N7)
  5-O-(1-carboxyvinyl)-3-phosphoshikimate = chorismate + phosphate [RHEA:21020]
